CTP biosynthesis via salvage pathway in Secundilactobacillus malefermentans

Class: Pyrimidine metabolism. Proteins placed by automatic annotation (unreviewed entries).

Sub-pathway: CTP from cytidine
Step 1 of 3: uridine/cytidine kinase (EC 2.7.1.48). Genes: udk (C5L31_001138, A0A4R5NRN7)
  cytidine + ATP = CMP + ADP + H(+) [RHEA:24674]
  uridine + ATP = UMP + ADP + H(+) [RHEA:16825]
